Pathway: Cell cycle - Caulobacter - Rhodobacteraceae bacterium SC52
KEGG pathway faq04112
Organism: Rhodobacteraceae bacterium SC52 (Prokaryotes > Bacteria > Alphaproteobacteria > unclassified Paracoccaceae)
Derived from the reference map by orthology, which does not show that the pathway is active here.
Only part of this genome's gene assignments is listed here.
Class: Cellular Processes > Cell growth and death

Interactions and regulation (reference wiring, genes placed by orthology):
- Key: -> activation, -| inhibition, => induced expression, =| repressed expression, --- binding, -+- dissociation, ..> indirect effect, -/- lost interaction, ... state change.
- dnaA => G5B39_10840 [dnaB]
- lon -| G5B39_01880 [ccrM]

Genes:
- lon (G5B39_10105): endopeptidase La [K01338; EC 3.4.21.53]
- G5B39_07545: ATP-dependent Clp protease proteolytic subunit [K01358; EC 3.4.21.92]
- dnaA (G5B39_02295): chromosomal replication initiator protein [K02313]
- G5B39_10840: replicative DNA helicase [K02314; EC 5.6.2.3]
- G5B39_08190: diguanylate cyclase [K02488; EC 2.7.7.65]
- G5B39_06785: UDP-N-acetylglucosamine--N-acetylmuramyl-(pentapeptide) pyrophosphoryl-undecaprenol N-acetylglucosamine transferase [K02563; EC 2.4.1.227]
- ftsZ (G5B39_06820): cell division protein FtsZ [K03531]
- clpX (G5B39_07550): ATP-dependent Clp protease ATP-binding subunit ClpX [K03544]
- G5B39_06780: cell division protein FtsW [K03588; EC 2.4.99.28]
- ftsA (G5B39_06815): cell division protein FtsA [K03590]
- rseP (G5B39_06200): regulator of sigma E protease [K11749; EC 3.4.24.-]
- G5B39_01880: site-specific DNA-methyltransferase [K13581; EC 2.1.1.72]
- G5B39_12375: response regulator [K13587; EC 2.7.13.3]
